MapMan bin: Amino acid metabolism > biosynthesis > serine family > non-photorespiratory serine > phosphoglycerate dehydrogenase
Species: Solanum tuberosum
Database: MapMan bin assignment (PLAZA 5.0)
Identifier: 4.1.4.1.1
Parent bin: Amino acid metabolism > biosynthesis > serine family > non-photorespiratory serine

Genes assigned to this bin (3):
- LOC102580248 (D-3-phosphoglycerate dehydrogenase 3, chloroplastic-like)
- LOC102591151 (D-3-phosphoglycerate dehydrogenase 1, chloroplastic-like)
- LOC102588117 (D-3-phosphoglycerate dehydrogenase 3, chloroplastic-like)
